Organism: Homo sapiens
Evidence: text mining, prediction, high-throughput screens or automatic expansion of pathway diagrams; not curated as such by hand

Text-mined or predicted regulation:
1. Transcription factors without a cited paper, each regulates transcription of [this gene product]: BCL3 [ENCODE-proximal]; BHLHE40, CEBPB, EP300, FOSL2, FOXA2, HDAC2, HEY1, HNF4A, HNF4G, HSF1, JUND, MAFF, MAFK, MYC, RAD21, RFX5, RXRA, SIN3A, SP1, SREBF1, TAF1, TBP, TCF4, USF1, USF2 [ENCODE-distal]; CTCF [ENCODE-distal, HOCOMOCO, JASPAR, PAZAR, DoRothEA confidence C]; ETS1, FOS, TFAP2C [PAZAR, DoRothEA confidence D]; FOXA1 [ENCODE-distal, PAZAR, DoRothEA confidence D]

Target: ZNF587
Identifier: Q96SQ5
Protein name: Zinc finger protein 587